Flagellar assembly - Flagellimonas oceani
KEGG pathway mut02040
Organism: Flagellimonas oceani (Prokaryotes > Bacteria > Bacteroidota > Flagellimonas)
Projected from a reference pathway through KEGG orthologs, so not all of it need apply to this organism.
Class: Cellular Processes > Cell motility

## Genes
* GVT53_01035: sigma-70 family RNA polymerase sigma factor [K03086]
* GVT53_07595: RNA polymerase sigma factor RpoD/SigA [K03086]
* rpoN (GVT53_20485): RNA polymerase factor sigma-54 [K03092]
